Organism: Solanum tuberosum
Source: MapMan bin assignment (Mercator4 v7, UniTato)

Genes assigned to this bin (7):
Soltu.DM.02G003550, Soltu.DM.02G011420, Soltu.DM.07G002080, Soltu.DM.07G002550, Soltu.DM.07G028620, Soltu.DM.09G018320, Soltu.DM.09G028480

MapMan bin: 27 > 14 > 5 > 4
Identifier: 27.14.5.4
Parent bin: Multi-process regulation > MAP kinase cascade signalling > MAP3K-RAF/subgroup-B protein kinase activities
